UDP-alpha-D-glucuronate biosynthesis in Prochlorococcus marinus str. MIT 9211

Class: Nucleotide-sugar biosynthesis. Proteins placed by automatic annotation (unreviewed entries).

Sub-pathway: UDP-alpha-D-glucuronate from UDP-alpha-D-glucose
Step 1 of 1: UDP-glucose 6-dehydrogenase (EC 1.1.1.22). Genes: ugd (P9211_03421, A9BDW3)
  UDP-alpha-D-glucose + 2 NAD(+) + H2O = UDP-alpha-D-glucuronate + 2 NADH + 3 H(+) [RHEA:23596]
